EMBL GEMs Enterococcus haemoperoxidus ATCC BAA 382: NAD Metabolism
Organism: Enterococcus haemoperoxidus ATCC BAA 382
4 reactions and 4 genes.
The model file names no subsystems; reactions are grouped by the subsystem or pathway that their identifiers have in BiGG, VMH, KEGG or MetaCyc, so a group may be only a fragment of its pathway.

1. Nicotinamide ribonucleotide phosphohydrolase (NMNHYD), EC 3.1.3.5
   H2O + NMN → Phosphate + N Ribosylnicotinamide C11H15N2O5  (cytosol)
   Genes: WP_010760311.1 or WP_010760956.1

2. Purine nucleoside phosphorylase (PNP), EC 2.4.2.1
   Phosphate + N Ribosylnicotinamide C11H15N2O5 ⇌ H+ + Nicotinamide + Alpha-D-Ribose 1-phosphate  (cytosol)
   Genes: WP_010761702.1 or WP_010761703.1

3. Nicotinate D-ribonucleotide synthase (ATP) (NICRNS), EC 2.7.1.173
   ATP + Nicotinate D-ribonucleoside → ADP + H+ + Nicotinate D-ribonucleotide  (cytosol)
   Genes: WP_010760956.1

4. 5'-nucleotidase (NT5C), EC 3.1.3.5
   H2O + Nicotinate D-ribonucleotide → Phosphate + Nicotinate D-ribonucleoside  (cytosol)
   Genes: WP_010760311.1